A KEGG organism pathway
Organism: Enterobacter asburiae L1 (Prokaryotes > Bacteria > Enterobacteria > Enterobacter)
Derived from the reference map by orthology, which does not show that the pathway is active here.

Reaction sequence 1
1. Acetyl-[acyl-carrier protein] + Malonyl-[acyl-carrier protein] => Acetoacetyl-[acp]. Acetyl-[acyl-carrier protein] + Malonyl-[acyl-carrier protein] <=> Acetoacetyl-[acp] + CO2 + Acyl-carrier protein (R04355, EC 2.3.1.179, 2.3.1.41). Catalysed by 3-oxoacyl-[acyl-carrier-protein] synthase I: DI57_03525, DI57_19890; 3-oxoacyl-[acyl-carrier-protein] synthase II: DI57_10305, DI57_19875.
2. Acetoacetyl-[acp] <=> (3R)-3-Hydroxybutanoyl-[acyl-carrier protein]. (3R)-3-Hydroxybutanoyl-[acyl-carrier protein] + NADP+ <=> Acetoacetyl-[acp] + NADPH + H+ (R04533, EC 1.1.1.100). Catalysed by 3-oxoacyl-[acyl-carrier protein] reductase: fabG (DI57_10315), DI57_11655, DI57_12810, fabG (DI57_19880).
3. (3R)-3-Hydroxybutanoyl-[acyl-carrier protein] <=> But-2-enoyl-[acyl-carrier protein]. (3R)-3-Hydroxybutanoyl-[acyl-carrier protein] <=> But-2-enoyl-[acyl-carrier protein] + H2O (R04428, EC 4.2.1.59). Catalysed by 3-hydroxyacyl-[acyl-carrier protein] dehydratase / trans-2-decenoyl-[acyl-carrier protein] isomerase: DI57_11060; 3-hydroxyacyl-[acyl-carrier-protein] dehydratase: DI57_14515.
4. But-2-enoyl-[acyl-carrier protein] <=> Butyryl-[acp]. Butyryl-[acp] + NAD+ <=> But-2-enoyl-[acyl-carrier protein] + NADH + H+ (R04429, EC 1.3.1.9). Catalysed by enoyl-[acyl-carrier protein] reductase I: DI57_06600. Alternatively: Butyryl-[acp] + NADP+ <=> But-2-enoyl-[acyl-carrier protein] + NADPH + H+ (R04430, EC 1.3.1.10). Catalysed by enoyl-[acyl-carrier protein] reductase I: DI57_06600.
5. Butyryl-[acp] + Malonyl-[acyl-carrier protein] => 3-Oxohexanoyl-[acp]. Butyryl-[acp] + Malonyl-[acyl-carrier protein] <=> 3-Oxohexanoyl-[acp] + CO2 + Acyl-carrier protein (R04952, EC 2.3.1.179, 2.3.1.41). Catalysed by 3-oxoacyl-[acyl-carrier-protein] synthase I: DI57_03525, DI57_19890; 3-oxoacyl-[acyl-carrier-protein] synthase II: DI57_10305, DI57_19875.
6. 3-Oxohexanoyl-[acp] <=> (3R)-3-Hydroxyhexanoyl-[acyl-carrier protein]. (3R)-3-Hydroxyhexanoyl-[acyl-carrier protein] + NADP+ <=> 3-Oxohexanoyl-[acp] + NADPH + H+ (R04953, EC 1.1.1.100). Catalysed by 3-oxoacyl-[acyl-carrier protein] reductase: fabG, DI57_11655, DI57_12810.
7. (3R)-3-Hydroxyhexanoyl-[acyl-carrier protein] <=> trans-Hex-2-enoyl-[acp]. (3R)-3-Hydroxyhexanoyl-[acyl-carrier protein] <=> trans-Hex-2-enoyl-[acp] + H2O (R04954, EC 4.2.1.59). Catalysed by 3-hydroxyacyl-[acyl-carrier protein] dehydratase / trans-2-decenoyl-[acyl-carrier protein] isomerase: DI57_11060; 3-hydroxyacyl-[acyl-carrier-protein] dehydratase: DI57_14515.
8. trans-Hex-2-enoyl-[acp] <=> Hexanoyl-[acp]. Hexanoyl-[acp] + NAD+ <=> trans-Hex-2-enoyl-[acp] + NADH + H+ (R04955, EC 1.3.1.9). Catalysed by enoyl-[acyl-carrier protein] reductase I: DI57_06600. Alternatively: Hexanoyl-[acp] + NADP+ <=> trans-Hex-2-enoyl-[acp] + NADPH + H+ (R04956, EC 1.3.1.10). Catalysed by enoyl-[acyl-carrier protein] reductase I: DI57_06600.
9. Hexanoyl-[acp] + Malonyl-[acyl-carrier protein] => 3-Oxooctanoyl-[acp]. Hexanoyl-[acp] + Malonyl-[acyl-carrier protein] <=> 3-Oxooctanoyl-[acp] + CO2 + Acyl-carrier protein (R04957, EC 2.3.1.179, 2.3.1.41). Catalysed by 3-oxoacyl-[acyl-carrier-protein] synthase I: DI57_03525, DI57_19890; 3-oxoacyl-[acyl-carrier-protein] synthase II: DI57_10305, DI57_19875.
10. 3-Oxooctanoyl-[acp] <=> (3R)-3-Hydroxyoctanoyl-[acyl-carrier protein]. (3R)-3-Hydroxyoctanoyl-[acyl-carrier protein] + NADP+ <=> 3-Oxooctanoyl-[acp] + NADPH + H+ (R04536, EC 1.1.1.100). Catalysed by 3-oxoacyl-[acyl-carrier protein] reductase: fabG, DI57_11655, DI57_12810.
11. (3R)-3-Hydroxyoctanoyl-[acyl-carrier protein] <=> trans-Oct-2-enoyl-[acp]. (3R)-3-Hydroxyoctanoyl-[acyl-carrier protein] <=> trans-Oct-2-enoyl-[acp] + H2O (R04537, EC 4.2.1.59). Catalysed by 3-hydroxyacyl-[acyl-carrier protein] dehydratase / trans-2-decenoyl-[acyl-carrier protein] isomerase: DI57_11060; 3-hydroxyacyl-[acyl-carrier-protein] dehydratase: DI57_14515.
12. trans-Oct-2-enoyl-[acp] <=> Octanoyl-[acp]. Octanoyl-[acp] + NAD+ <=> trans-Oct-2-enoyl-[acp] + NADH + H+ (R04958, EC 1.3.1.9). Catalysed by enoyl-[acyl-carrier protein] reductase I: DI57_06600. Alternatively: Octanoyl-[acp] + NADP+ <=> trans-Oct-2-enoyl-[acp] + NADPH + H+ (R04959, EC 1.3.1.10). Catalysed by enoyl-[acyl-carrier protein] reductase I: DI57_06600.
13. Octanoyl-[acp] + Malonyl-[acyl-carrier protein] => 3-Oxodecanoyl-[acp]. Octanoyl-[acp] + Malonyl-[acyl-carrier protein] <=> 3-Oxodecanoyl-[acp] + CO2 + Acyl-carrier protein (R04960, EC 2.3.1.179, 2.3.1.41). Catalysed by 3-oxoacyl-[acyl-carrier-protein] synthase I: DI57_03525, DI57_19890; 3-oxoacyl-[acyl-carrier-protein] synthase II: DI57_10305, DI57_19875.
14. 3-Oxodecanoyl-[acp] <=> (3R)-3-Hydroxydecanoyl-[acyl-carrier protein]. (3R)-3-Hydroxydecanoyl-[acyl-carrier protein] + NADP+ <=> 3-Oxodecanoyl-[acp] + NADPH (R04534, EC 1.1.1.100). Catalysed by 3-oxoacyl-[acyl-carrier protein] reductase: fabG, DI57_11655, DI57_12810.
15. (3R)-3-Hydroxydecanoyl-[acyl-carrier protein] <=> trans-Dec-2-enoyl-[acp]. (3R)-3-Hydroxydecanoyl-[acyl-carrier protein] <=> trans-Dec-2-enoyl-[acp] + H2O (R04535, EC 4.2.1.59). Catalysed by 3-hydroxyacyl-[acyl-carrier protein] dehydratase / trans-2-decenoyl-[acyl-carrier protein] isomerase: DI57_11060; 3-hydroxyacyl-[acyl-carrier-protein] dehydratase: DI57_14515.
16. trans-Dec-2-enoyl-[acp] <=> Decanoyl-[acp]. Decanoyl-[acp] + NAD+ <=> trans-Dec-2-enoyl-[acp] + NADH + H+ (R04961, EC 1.3.1.9). Catalysed by enoyl-[acyl-carrier protein] reductase I: DI57_06600. Alternatively: Decanoyl-[acp] + NADP+ <=> trans-Dec-2-enoyl-[acp] + NADPH + H+ (R04962, EC 1.3.1.10). Catalysed by enoyl-[acyl-carrier protein] reductase I: DI57_06600.
17. Decanoyl-[acp] + Malonyl-[acyl-carrier protein] => 3-Oxododecanoyl-[acp]. Decanoyl-[acp] + Malonyl-[acyl-carrier protein] <=> 3-Oxododecanoyl-[acp] + CO2 + Acyl-carrier protein (R04963, EC 2.3.1.179, 2.3.1.41). Catalysed by 3-oxoacyl-[acyl-carrier-protein] synthase I: DI57_03525, DI57_19890; 3-oxoacyl-[acyl-carrier-protein] synthase II: DI57_10305, DI57_19875.
18. 3-Oxododecanoyl-[acp] <=> (3R)-3-Hydroxydodecanoyl-[acyl-carrier protein]. (3R)-3-Hydroxydodecanoyl-[acyl-carrier protein] + NADP+ <=> 3-Oxododecanoyl-[acp] + NADPH + H+ (R04964, EC 1.1.1.100). Catalysed by 3-oxoacyl-[acyl-carrier protein] reductase: fabG, DI57_11655, DI57_12810.
19. (3R)-3-Hydroxydodecanoyl-[acyl-carrier protein] <=> trans-Dodec-2-enoyl-[acp]. (3R)-3-Hydroxydodecanoyl-[acyl-carrier protein] <=> trans-Dodec-2-enoyl-[acp] + H2O (R04965, EC 4.2.1.59). Catalysed by 3-hydroxyacyl-[acyl-carrier protein] dehydratase / trans-2-decenoyl-[acyl-carrier protein] isomerase: DI57_11060; 3-hydroxyacyl-[acyl-carrier-protein] dehydratase: DI57_14515.
20. trans-Dodec-2-enoyl-[acp] <=> Dodecanoyl-[acyl-carrier protein]. Dodecanoyl-[acyl-carrier protein] + NAD+ <=> trans-Dodec-2-enoyl-[acp] + NADH + H+ (R04724, EC 1.3.1.9). Catalysed by enoyl-[acyl-carrier protein] reductase I: DI57_06600. Alternatively: Dodecanoyl-[acyl-carrier protein] + NADP+ <=> trans-Dodec-2-enoyl-[acp] + NADPH + H+ (R04725, EC 1.3.1.10). Catalysed by enoyl-[acyl-carrier protein] reductase I: DI57_06600.
21. Dodecanoyl-[acyl-carrier protein] + Malonyl-[acyl-carrier protein] => 3-Oxotetradecanoyl-[acp]. Dodecanoyl-[acyl-carrier protein] + Malonyl-[acyl-carrier protein] <=> 3-Oxotetradecanoyl-[acp] + CO2 + Acyl-carrier protein (R04726, EC 2.3.1.179, 2.3.1.41). Catalysed by 3-oxoacyl-[acyl-carrier-protein] synthase I: DI57_03525, DI57_19890; 3-oxoacyl-[acyl-carrier-protein] synthase II: DI57_10305, DI57_19875.
22. 3-Oxotetradecanoyl-[acp] <=> (3R)-3-Hydroxytetradecanoyl-[acyl-carrier protein]. (3R)-3-Hydroxytetradecanoyl-[acyl-carrier protein] + NADP+ <=> 3-Oxotetradecanoyl-[acp] + NADPH + H+ (R04566, EC 1.1.1.100). Catalysed by 3-oxoacyl-[acyl-carrier protein] reductase: fabG, DI57_11655, DI57_12810.
23. (3R)-3-Hydroxytetradecanoyl-[acyl-carrier protein] <=> trans-Tetradec-2-enoyl-[acp]. (3R)-3-Hydroxytetradecanoyl-[acyl-carrier protein] <=> trans-Tetradec-2-enoyl-[acp] + H2O (R04568, EC 4.2.1.59). Catalysed by 3-hydroxyacyl-[acyl-carrier protein] dehydratase / trans-2-decenoyl-[acyl-carrier protein] isomerase: DI57_11060; 3-hydroxyacyl-[acyl-carrier-protein] dehydratase: DI57_14515.
24. trans-Tetradec-2-enoyl-[acp] <=> Tetradecanoyl-[acp]. Tetradecanoyl-[acp] + NAD+ <=> trans-Tetradec-2-enoyl-[acp] + NADH + H+ (R04966, EC 1.3.1.9). Catalysed by enoyl-[acyl-carrier protein] reductase I: DI57_06600. Alternatively: Tetradecanoyl-[acp] + NADP+ <=> trans-Tetradec-2-enoyl-[acp] + NADPH + H+ (R04967, EC 1.3.1.10). Catalysed by enoyl-[acyl-carrier protein] reductase I: DI57_06600.
25. Tetradecanoyl-[acp] + Malonyl-[acyl-carrier protein] => 3-Oxohexadecanoyl-[acp]. Tetradecanoyl-[acp] + Malonyl-[acyl-carrier protein] <=> 3-Oxohexadecanoyl-[acp] + CO2 + Acyl-carrier protein (R04968, EC 2.3.1.179, 2.3.1.41). Catalysed by 3-oxoacyl-[acyl-carrier-protein] synthase I: DI57_03525, DI57_19890; 3-oxoacyl-[acyl-carrier-protein] synthase II: DI57_10305, DI57_19875.
26. 3-Oxohexadecanoyl-[acp] <=> (3R)-3-Hydroxypalmitoyl-[acyl-carrier protein]. (3R)-3-Hydroxypalmitoyl-[acyl-carrier protein] + NADP+ <=> 3-Oxohexadecanoyl-[acp] + NADPH + H+ (R04543, EC 1.1.1.100). Catalysed by 3-oxoacyl-[acyl-carrier protein] reductase: fabG, DI57_11655, DI57_12810.
27. (3R)-3-Hydroxypalmitoyl-[acyl-carrier protein] <=> trans-Hexadec-2-enoyl-[acp]. (3R)-3-Hydroxypalmitoyl-[acyl-carrier protein] <=> trans-Hexadec-2-enoyl-[acp] + H2O (R04544, EC 4.2.1.59). Catalysed by 3-hydroxyacyl-[acyl-carrier protein] dehydratase / trans-2-decenoyl-[acyl-carrier protein] isomerase: DI57_11060; 3-hydroxyacyl-[acyl-carrier-protein] dehydratase: DI57_14515.
28. trans-Hexadec-2-enoyl-[acp] <=> Hexadecanoyl-[acp]. Hexadecanoyl-[acp] + NAD+ <=> trans-Hexadec-2-enoyl-[acp] + NADH + H+ (R04969, EC 1.3.1.9). Catalysed by enoyl-[acyl-carrier protein] reductase I: DI57_06600. Alternatively: Hexadecanoyl-[acp] + NADP+ <=> trans-Hexadec-2-enoyl-[acp] + NADPH + H+ (R04970, EC 1.3.1.10). Catalysed by enoyl-[acyl-carrier protein] reductase I: DI57_06600.

Reaction sequence 2 (genes listed for only part of it)
1. Acetyl-CoA <=> Malonyl-CoA. ATP + Acetyl-CoA + HCO3- <=> ADP + Orthophosphate + Malonyl-CoA (R00742, EC 6.4.1.2). Catalysed by acetyl-CoA carboxylase, biotin carboxylase subunit: DI57_20700; acetyl-CoA carboxylase carboxyl transferase subunit alpha: DI57_14490; acetyl-CoA carboxylase carboxyl transferase subunit beta: DI57_03560; acetyl-CoA carboxylase biotin carboxyl carrier protein: DI57_20705.
2. Malonyl-CoA => Malonyl-[acyl-carrier protein]. Malonyl-CoA + Acyl-carrier protein <=> CoA + Malonyl-[acyl-carrier protein] (R01626, EC 2.3.1.39). Catalysed by [acyl-carrier-protein] S-malonyltransferase: DI57_10320.
3. From the substrate of step 1: Acetyl-CoA => Acetyl-[acyl-carrier protein]. Reaction R01624. No gene is listed for this step.
4. Acetyl-[acyl-carrier protein] + Malonyl-[acyl-carrier protein] => Acetoacetyl-[acp]. Reaction R04355 (DI57_03525, DI57_19890, DI57_10305, DI57_19875), as in step 1 of reaction sequence 1.
- Alternative to steps 3-4: Acetyl-CoA + Malonyl-[acyl-carrier protein] => Acetoacetyl-[acp]. Acetyl-CoA + Malonyl-[acyl-carrier protein] <=> Acetoacetyl-[acp] + CoA + CO2 (R10707, EC 2.3.1.180). Catalysed by 3-oxoacyl-[acyl-carrier-protein] synthase III: DI57_10325; acetoacetyl-[acyl-carrier protein] synthase: DI57_16315.

Further reactions
- Hexadecanoic acid => Palmitoyl-CoA. ATP + Hexadecanoic acid + CoA <=> AMP + Palmitoyl-CoA + Diphosphate (R01280, EC 6.2.1.3). Catalysed by long-chain-fatty-acid---CoA ligase: DI57_05805.
- Acyl-[acyl-carrier protein] + Malonyl-[acyl-carrier protein] => 3-Oxoacyl-[acyl-carrier protein]. Acyl-[acyl-carrier protein] + Malonyl-[acyl-carrier protein] <=> 3-Oxoacyl-[acyl-carrier protein] + CO2 + Acyl-carrier protein (R02768, EC 2.3.1.179, 2.3.1.41). Catalysed by 3-oxoacyl-[acyl-carrier-protein] synthase I: DI57_03525, DI57_19890; 3-oxoacyl-[acyl-carrier-protein] synthase II: DI57_10305, DI57_19875.
- 3-Oxoacyl-[acyl-carrier protein] <=> (3R)-3-Hydroxyacyl-[acyl-carrier protein]. (3R)-3-Hydroxyacyl-[acyl-carrier protein] + NADP+ <=> 3-Oxoacyl-[acyl-carrier protein] + NADPH + H+ (R02767, EC 1.1.1.100). Catalysed by 3-oxoacyl-[acyl-carrier protein] reductase: fabG, DI57_11655, DI57_12810.
- (3R)-3-Hydroxyacyl-[acyl-carrier protein] <=> trans-2,3-Dehydroacyl-[acyl-carrier protein]. (3R)-3-Hydroxyacyl-[acyl-carrier protein] <=> trans-2,3-Dehydroacyl-[acyl-carrier protein] + H2O (R10208, EC 4.2.1.59). Catalysed by 3-hydroxyacyl-[acyl-carrier protein] dehydratase / trans-2-decenoyl-[acyl-carrier protein] isomerase: DI57_11060; 3-hydroxyacyl-[acyl-carrier-protein] dehydratase: DI57_14515.
- trans-2,3-Dehydroacyl-[acyl-carrier protein] <=> Acyl-[acyl-carrier protein]. Acyl-[acyl-carrier protein] + NAD+ <=> trans-2,3-Dehydroacyl-[acyl-carrier protein] + NADH + H+ (R01403, EC 1.3.1.9). Catalysed by enoyl-[acyl-carrier protein] reductase I: DI57_06600.
- trans-2,3-Dehydroacyl-[acyl-carrier protein] <=> Acyl-[acyl-carrier protein]. Acyl-[acyl-carrier protein] + NADP+ <=> trans-2,3-Dehydroacyl-[acyl-carrier protein] + NADPH + H+ (R01404, EC 1.3.1.10). Catalysed by enoyl-[acyl-carrier protein] reductase I: DI57_06600.
- Hexadecanoyl-[acp] + Malonyl-[acyl-carrier protein] => 3-Oxostearoyl-[acp]. Hexadecanoyl-[acp] + Malonyl-[acyl-carrier protein] <=> 3-Oxostearoyl-[acp] + Acyl-carrier protein + CO2 (R07762, EC 2.3.1.179, 2.3.1.41). Catalysed by 3-oxoacyl-[acyl-carrier-protein] synthase I: DI57_03525, DI57_19890; 3-oxoacyl-[acyl-carrier-protein] synthase II: DI57_10305, DI57_19875.
- 3-Oxostearoyl-[acp] <=> (3R)-3-Hydroxyoctadecanoyl-[acyl-carrier protein]. 3-Oxostearoyl-[acp] + NADPH + H+ <=> (3R)-3-Hydroxyoctadecanoyl-[acyl-carrier protein] + NADP+ (R07763, EC 1.1.1.100). Catalysed by 3-oxoacyl-[acyl-carrier protein] reductase: fabG, DI57_11655, DI57_12810.
- (3R)-3-Hydroxyoctadecanoyl-[acyl-carrier protein] <=> (2E)-Octadecenoyl-[acp]. (3R)-3-Hydroxyoctadecanoyl-[acyl-carrier protein] <=> (2E)-Octadecenoyl-[acp] + H2O (R07764, EC 2.3.1.-, 4.2.1.-). Catalysed by 3-hydroxyacyl-[acyl-carrier-protein] dehydratase: DI57_14515.
- (2E)-Octadecenoyl-[acp] <=> Octadecanoyl-[acyl-carrier protein]. (2E)-Octadecenoyl-[acp] + NADH + H+ <=> Octadecanoyl-[acyl-carrier protein] + NAD+ (R07765, EC 1.3.1.9). Catalysed by enoyl-[acyl-carrier protein] reductase I: DI57_06600.
- trans-Dec-2-enoyl-[acp] <=> cis-Dec-3-enoyl-[acp] (R07639, EC 5.3.3.14). Catalysed by 3-hydroxyacyl-[acyl-carrier protein] dehydratase / trans-2-decenoyl-[acyl-carrier protein] isomerase: DI57_11060.
- Long-chain fatty acid => Long-chain acyl-CoA. ATP + Long-chain fatty acid + CoA <=> AMP + Diphosphate + Long-chain acyl-CoA (R00390, EC 6.2.1.3). Catalysed by long-chain-fatty-acid---CoA ligase: DI57_05805.

Other genes on the map
- DI57_10310: acyl carrier protein [K02078]
- DI57_19935: acyl carrier protein [K02078]
- DI57_19940: acyl carrier protein [K02078]

The pathway described above: Fatty acid biosynthesis - Enterobacter asburiae L1
KEGG pathway eau00061
Class: Metabolism > Lipid metabolism

Modules complete in this genome
- beta-Oxidation, acyl-CoA synthesis (M00086)
- Fatty acid biosynthesis, initiation (M00082)
- Fatty acid biosynthesis, elongation (M00083)
